Pathway: Pyruvate metabolism - Pengzhenrongella phosphoraccumulans
KEGG pathway pphp00620
Organism: Pengzhenrongella phosphoraccumulans (Prokaryotes > Bacteria > Actinomycetota > Pengzhenrongella)
Projected from a reference pathway through KEGG orthologs, so not all of it need apply to this organism.
Class: Metabolism > Carbohydrate metabolism

Pyruvate oxidation, pyruvate => acetyl-CoA (module M00307, complete in this genome)
(1) Pyruvate + Thiamin diphosphate => 2-(alpha-Hydroxyethyl)thiamine diphosphate. Pyruvate + Thiamin diphosphate <=> 2-(alpha-Hydroxyethyl)thiamine diphosphate + CO2 (R00014, EC 1.2.4.1). Catalysed by pyruvate dehydrogenase E1 component: aceE (VTA80_03320).
(2) 2-(alpha-Hydroxyethyl)thiamine diphosphate + Enzyme N6-(lipoyl)lysine <=> [Dihydrolipoyllysine-residue acetyltransferase] S-acetyldihydrolipoyllysine + Thiamin diphosphate (R03270, EC 1.2.4.1). Catalysed by pyruvate dehydrogenase E1 component: aceE.
(3) [Dihydrolipoyllysine-residue acetyltransferase] S-acetyldihydrolipoyllysine <=> Acetyl-CoA + Enzyme N6-(dihydrolipoyl)lysine. Acetyl-CoA + Enzyme N6-(dihydrolipoyl)lysine <=> CoA + [Dihydrolipoyllysine-residue acetyltransferase] S-acetyldihydrolipoyllysine (R02569, EC 2.3.1.12). Catalysed by pyruvate dehydrogenase E2 component (dihydrolipoyllysine-residue acetyltransferase): sucB (VTA80_02650).
  Alternative to steps 1-3: Pyruvate => Acetyl-CoA. Pyruvate + CoA + NAD+ <=> Acetyl-CoA + CO2 + NADH + H+ (R00209, EC 1.2.1.104). Catalysed by pyruvate dehydrogenase E1 component: aceE; dihydrolipoyl dehydrogenase: lpdA (VTA80_02645); pyruvate dehydrogenase E2 component (dihydrolipoyllysine-residue acetyltransferase): sucB. Alternatively: 2 Reduced ferredoxin + Acetyl-CoA + CO2 + 2 H+ <=> 2 Oxidized ferredoxin + Pyruvate + CoA (R01196, EC 1.2.7.1). Catalysed by pyruvate ferredoxin oxidoreductase alpha subunit: VTA80_13760; pyruvate ferredoxin oxidoreductase beta subunit: VTA80_13765; pyruvate ferredoxin oxidoreductase gamma subunit: VTA80_13755.
(4) Enzyme N6-(dihydrolipoyl)lysine <=> Enzyme N6-(lipoyl)lysine. Enzyme N6-(dihydrolipoyl)lysine + NAD+ <=> Enzyme N6-(lipoyl)lysine + NADH + H+ (R07618, EC 1.8.1.4). Catalysed by dihydrolipoyl dehydrogenase: lpdA.

Phosphate acetyltransferase-acetate kinase pathway, acetyl-CoA => acetate (module M00579, complete in this genome)
(1) Acetyl-CoA <=> Acetyl phosphate. Acetyl-CoA + Orthophosphate <=> CoA + Acetyl phosphate (R00230, EC 2.3.1.8). Catalysed by phosphate acetyltransferase: pta (VTA80_12660).
(2) Acetyl phosphate <=> Acetate. ATP + Acetate <=> ADP + Acetyl phosphate (R00315, EC 2.7.2.1). Catalysed by acetate kinase: VTA80_12655.

CAM (Crassulacean acid metabolism), dark (module M00168, complete in this genome)
(1) Phosphoenolpyruvate + CO2 => Oxaloacetate. Orthophosphate + Oxaloacetate <=> H2O + Phosphoenolpyruvate + CO2 (R00345, EC 4.1.1.31). Catalysed by phosphoenolpyruvate carboxylase: VTA80_01635.
(2) Oxaloacetate <=> (S)-Malate. (S)-Malate + NAD+ <=> Oxaloacetate + NADH + H+ (R00342, EC 1.1.1.37). Catalysed by malate dehydrogenase: VTA80_12875, VTA80_21995.

Further reactions
  Pyruvate <=> Phosphoenolpyruvate. ATP + Pyruvate + Orthophosphate <=> AMP + Phosphoenolpyruvate + Diphosphate (R00206, EC 2.7.9.1). Catalysed by pyruvate, orthophosphate dikinase: ppdK (VTA80_01625), ppdK (VTA80_20635).
  Pyruvate <=> Phosphoenolpyruvate. ATP + Pyruvate + H2O <=> AMP + Phosphoenolpyruvate + Orthophosphate (R00199, EC 2.7.9.2). Catalysed by pyruvate, water dikinase: VTA80_03065, VTA80_03070, VTA80_20190, VTA80_22130, VTA80_22150.
  Phosphoenolpyruvate => Pyruvate. ATP + Pyruvate <=> ADP + Phosphoenolpyruvate (R00200, EC 2.7.1.40). Catalysed by pyruvate kinase: pyk (VTA80_18640).
  Acetyl phosphate => Acetate. Acetyl phosphate + H2O <=> Acetate + Orthophosphate (R00317, EC 3.6.1.7). Catalysed by acylphosphatase: VTA80_01705.
  Acetyl-CoA + Formate <=> Pyruvate. Acetyl-CoA + Formate <=> CoA + Pyruvate (R00212, EC 2.3.1.54). Catalysed by formate C-acetyltransferase: pflB (VTA80_02210).
  Acetate <=> Acetyl adenylate. ATP + Acetate <=> Diphosphate + Acetyl adenylate (R00316, EC 6.2.1.1). Catalysed by acetyl-CoA synthetase: acs (VTA80_07440).
  Acetyl adenylate <=> Acetyl-CoA. Acetyl adenylate + CoA <=> AMP + Acetyl-CoA (R00236, EC 6.2.1.1). Catalysed by acetyl-CoA synthetase: acs.
  Acetyl-CoA => Acetoacetyl-CoA. 2 Acetyl-CoA <=> CoA + Acetoacetyl-CoA (R00238, EC 2.3.1.9). Catalysed by acetyl-CoA C-acetyltransferase: VTA80_02280, VTA80_04330, VTA80_07830.
  Acetyl-CoA => (S)-Malate. (S)-Malate + CoA <=> Acetyl-CoA + H2O + Glyoxylate (R00472, EC 2.3.3.9). Catalysed by malate synthase: aceB (VTA80_08510).
  (S)-Malate <=> Pyruvate. (S)-Malate + NAD+ <=> Pyruvate + CO2 + NADH + H+ (R00214, EC 1.1.1.38). Catalysed by malate dehydrogenase (oxaloacetate-decarboxylating): VTA80_07415, VTA80_13450.
  Pyruvate => Oxaloacetate. ATP + Pyruvate + HCO3- <=> ADP + Orthophosphate + Oxaloacetate (R00344, EC 6.4.1.1). Catalysed by pyruvate carboxylase: VTA80_20795.
  Acetyl-CoA => Malonyl-CoA. ATP + Acetyl-CoA + HCO3- <=> ADP + Orthophosphate + Malonyl-CoA (R00742, EC 6.4.1.2). Catalysed by acetyl-CoA/propionyl-CoA/long-chain acyl-CoA carboxylase, biotin carboxylase, biotin carboxyl carrier protein: VTA80_04875.
  Acetyl-CoA <=> Acetate. Acetyl-CoA + Propanoate <=> Acetate + Propanoyl-CoA (R00928, EC 2.8.3.1). Catalysed by propionate CoA-transferase: VTA80_04320, VTA80_04340.
  Acetyl-CoA => alpha-Isopropylmalate. alpha-Isopropylmalate + CoA <=> Acetyl-CoA + 3-Methyl-2-oxobutanoic acid + H2O (R01213, EC 2.3.3.13). Catalysed by 2-isopropylmalate synthase: leuA (VTA80_03500), cimA (VTA80_04015).
  (R)-Lactate => Pyruvate. (R)-Lactate + Acceptor <=> Pyruvate + Reduced acceptor (R00297, EC 1.1.99.6). Catalysed by D-lactate dehydrogenase: VTA80_18830.
  Phosphoenolpyruvate => Pyruvate. Nucleoside triphosphate + Pyruvate <=> NDP + Phosphoenolpyruvate (R02320, EC 2.7.1.40). Catalysed by pyruvate kinase: pyk.
  Oxaloacetate <=> Phosphoenolpyruvate. GTP + Oxaloacetate <=> GDP + Phosphoenolpyruvate + CO2 (R00431, EC 4.1.1.32). Catalysed by phosphoenolpyruvate carboxykinase (GTP): VTA80_07920.
  Oxaloacetate <=> Phosphoenolpyruvate. ITP + Oxaloacetate <=> IDP + Phosphoenolpyruvate + CO2 (R00726, EC 4.1.1.32). Catalysed by phosphoenolpyruvate carboxykinase (GTP): VTA80_07920.
  (S)-Malate <=> Fumarate. (S)-Malate <=> Fumarate + H2O (R01082, EC 4.2.1.2). Catalysed by fumarate hydratase, class II: VTA80_05305.
  (S)-Lactate <=> Pyruvate. (S)-Lactate + NAD+ <=> Pyruvate + NADH + H+ (R00703, EC 1.1.1.27). Catalysed by L-lactate dehydrogenase: VTA80_17685.
  Ethanol <=> Acetaldehyde. Ethanol + NADP+ <=> Acetaldehyde + NADPH + H+ (R00746, EC 1.1.1.2). Catalysed by alcohol dehydrogenase (NADP+): VTA80_15530.
  Acetaldehyde <=> Acetyl-CoA. Acetaldehyde + CoA + NAD+ <=> Acetyl-CoA + NADH + H+ (R00228, EC 1.2.1.10). Catalysed by acetaldehyde dehydrogenase / alcohol dehydrogenase: adhE (VTA80_04805).
  Acetaldehyde <=> Acetate. Acetaldehyde + NAD+ + H2O <=> Acetate + NADH + H+ (R00710, EC 1.2.1.3). Catalysed by aldehyde dehydrogenase (NAD+): VTA80_03035, VTA80_20160.
  Acetaldehyde <=> Acetate. Acetaldehyde + NADP+ + H2O <=> Acetate + NADPH + H+ (R00711, EC 1.2.1.-). Catalysed by aldehyde dehydrogenase: VTA80_09590, VTA80_22520.
  Ethanol <=> Acetaldehyde. Ethanol + NAD+ <=> Acetaldehyde + NADH + H+ (R00754, EC 1.1.1.1). Catalysed by alcohol dehydrogenase: VTA80_07900; acetaldehyde dehydrogenase / alcohol dehydrogenase: adhE; alcohol dehydrogenase, propanol-preferring: adhP (VTA80_09595), VTA80_17935.
  (R)-S-Lactoylglutathione => (R)-Lactate. (R)-S-Lactoylglutathione + H2O <=> Glutathione + (R)-Lactate (R01736, EC 3.1.2.6). Catalysed by hydroxyacylglutathione hydrolase: VTA80_20025.

Other genes on the map
  VTA80_16315

Modules complete in this genome
  Phosphate acetyltransferase-acetate kinase pathway, acetyl-CoA => acetate (M00579)
  CAM (Crassulacean acid metabolism), dark (M00168)
  Pyruvate oxidation, pyruvate => acetyl-CoA (M00307)
